Organism: Candidatus Ichthyocystis hellenicum. Proteins placed by automatic annotation (unreviewed entries).

Sub-pathway: carbamoyl phosphate from bicarbonate
Step 1 of 1: carbamoyl-phosphate synthase (glutamine-hydrolyzing) (EC 6.3.5.5). Genes: carA (Ark11_0801, A0A0S4M2X5)
  hydrogencarbonate + L-glutamine + 2 ATP + H2O = carbamoyl phosphate + L-glutamate + 2 ADP + phosphate + 2 H(+) [RHEA:18633]
  L-glutamine + H2O = L-glutamate + NH4(+) [RHEA:15889]
Step 1 of 1: carbamoyl-phosphate synthase (glutamine-hydrolyzing) (EC 6.3.5.5); carbamoyl-phosphate synthase (ammonia) (EC 6.3.4.16). Genes: carB (Ark11_0802, A0A0S4M3T1)
  hydrogencarbonate + L-glutamine + 2 ATP + H2O = carbamoyl phosphate + L-glutamate + 2 ADP + phosphate + 2 H(+) [RHEA:18633]
  hydrogencarbonate + NH4(+) + 2 ATP = carbamoyl phosphate + 2 ADP + phosphate + 2 H(+) [RHEA:18029]

Pathway: L-arginine biosynthesis (amino-acid biosynthesis) in Candidatus Ichthyocystis hellenicum.
